Organism: Halodesulfovibrio marinisediminis DSM 17456. Proteins placed by automatic annotation (unreviewed entries).

Member: ribonucleoside-diphosphate reductase (EC 1.17.4.1). Genes: SAMN02745161_3297 (A0A1N6JBZ2)
  a 2'-deoxyribonucleoside 5'-diphosphate + [thioredoxin]-disulfide + H2O = a ribonucleoside 5'-diphosphate + [thioredoxin]-dithiol [RHEA:23252]

Pathway: DNA replication (genetic information processing) in Halodesulfovibrio marinisediminis DSM 17456.
